Organism: Arabidopsis thaliana
Source: MapMan bin assignment (PLAZA 5.0)

Genes assigned to this bin (1):
- HDA2 (histone deacetylase 2)

MapMan bin: Chromatin organisation > post-translational histone modification > histone deacetylation > HD1 histone deacetylase family > class-III histone deacetylase
Identifier: 12.3.2.1.3
Parent bin: Chromatin organisation > post-translational histone modification > histone deacetylation > HD1 histone deacetylase family
